Organism: Colletotrichum fioriniae PJ7. Proteins placed by automatic annotation (unreviewed entries).

Sub-pathway: (4-hydroxyphenyl)pyruvate from prephenate (NADP(+) route)
Step 1 of 1: prephenate dehydrogenase (NADP(+)) (EC 1.3.1.13). Genes: CFIO01_12153 (A0A010S3H6)
  prephenate + NADP(+) = 3-(4-hydroxyphenyl)pyruvate + CO2 + NADPH [RHEA:21640]

Pathway: L-tyrosine biosynthesis (amino-acid biosynthesis) in Colletotrichum fioriniae PJ7.
